# Amino sugar and nucleotide sugar metabolism - Pseudomonas wenzhouensis
KEGG pathway pwz00520
Organism: Pseudomonas wenzhouensis (Prokaryotes > Bacteria > other Gammaproteobacteria > Pseudomonas)
Genes are placed on KEGG's reference pathway by orthology. The organism may not use every step.
Class: Metabolism > Glycan biosynthesis and metabolism

[UDP-MurNAc biosynthesis, Fru-6P => UDP-MurNAc (module M00995, complete in this genome)]
(1) D-Fructose 6-phosphate => D-Glucosamine 6-phosphate. L-Glutamine + D-Fructose 6-phosphate <=> L-Glutamate + D-Glucosamine 6-phosphate (R00768, EC 2.6.1.16). Catalysed by glutamine---fructose-6-phosphate transaminase (isomerizing): glmS (J7655_00695).
(2) D-Glucosamine 6-phosphate <=> alpha-D-Glucosamine 1-phosphate. alpha-D-Glucosamine 1-phosphate <=> D-Glucosamine 6-phosphate (R02060, EC 5.4.2.10). Catalysed by phosphoglucosamine mutase: glmM (J7655_16610).
(3) alpha-D-Glucosamine 1-phosphate => N-Acetyl-alpha-D-glucosamine 1-phosphate. Acetyl-CoA + alpha-D-Glucosamine 1-phosphate <=> CoA + N-Acetyl-alpha-D-glucosamine 1-phosphate (R05332, EC 2.3.1.157). Catalysed by bifunctional UDP-N-acetylglucosamine pyrophosphorylase / glucosamine-1-phosphate N-acetyltransferase: glmU (J7655_00680).
(4) N-Acetyl-alpha-D-glucosamine 1-phosphate => UDP-N-acetyl-alpha-D-glucosamine. UTP + N-Acetyl-alpha-D-glucosamine 1-phosphate <=> Diphosphate + UDP-N-acetyl-alpha-D-glucosamine (R00416, EC 2.7.7.23). Catalysed by bifunctional UDP-N-acetylglucosamine pyrophosphorylase / glucosamine-1-phosphate N-acetyltransferase: glmU.
(5) UDP-N-acetyl-alpha-D-glucosamine => UDP-N-acetyl-3-(1-carboxyvinyl)-D-glucosamine. Phosphoenolpyruvate + UDP-N-acetyl-alpha-D-glucosamine <=> UDP-N-acetyl-3-(1-carboxyvinyl)-D-glucosamine + Orthophosphate (R00660, EC 2.5.1.7). Catalysed by UDP-N-acetylglucosamine 1-carboxyvinyltransferase: murA (J7655_04155).
(6) UDP-N-acetyl-3-(1-carboxyvinyl)-D-glucosamine => UDP-N-acetylmuramate. UDP-N-acetylmuramate + NAD+ <=> UDP-N-acetyl-3-(1-carboxyvinyl)-D-glucosamine + NADH + H+ (R03191, EC 1.3.1.98). Catalysed by UDP-N-acetylmuramate dehydrogenase: murB (J7655_13835). Alternatively: UDP-N-acetylmuramate + NADP+ <=> UDP-N-acetyl-3-(1-carboxyvinyl)-D-glucosamine + NADPH + H+ (R03192, EC 1.3.1.98). Catalysed by UDP-N-acetylmuramate dehydrogenase: murB.

[UDP-MurNAc biosynthesis, anhMurNAc => UDP-MurNAc (module M00996, complete in this genome)]
(1) 1,6-Anhydro-N-acetyl-beta-muramate => N-Acetylmuramic acid 6-phosphate. ATP + 1,6-Anhydro-N-acetyl-beta-muramate + H2O <=> ADP + N-Acetylmuramic acid 6-phosphate (R12755, EC 2.7.1.170). Catalysed by anhydro-N-acetylmuramic acid kinase: J7655_18510.
(2) N-Acetylmuramic acid 6-phosphate => N-Acetylmuramate. N-Acetylmuramic acid 6-phosphate + H2O <=> N-Acetylmuramate + Orthophosphate (R11785, EC 3.1.3.105). Catalysed by N-acetyl-D-muramate 6-phosphate phosphatase: mupP (J7655_12585).
(3) N-Acetylmuramate => N-Acetylmuramic acid alpha-1-phosphate. N-Acetylmuramate + ATP <=> N-Acetylmuramic acid alpha-1-phosphate + ADP (R11024, EC 2.7.1.221). Catalysed by N-acetylmuramate 1-kinase: J7655_18695.
(4) N-Acetylmuramic acid alpha-1-phosphate => UDP-N-acetylmuramate. N-Acetylmuramic acid alpha-1-phosphate + UTP <=> UDP-N-acetylmuramate + Diphosphate (R11025, EC 2.7.7.99). Catalysed by N-acetyl-alpha-D-muramate 1-phosphate uridylyltransferase: J7655_18690.

[UDP-Glc biosynthesis, Glc => UDP-Glc (module M00549, complete in this genome)]
(1) alpha-D-Glucose => alpha-D-Glucose 6-phosphate. ATP + alpha-D-Glucose <=> ADP + alpha-D-Glucose 6-phosphate (R01786, EC 2.7.1.2). Catalysed by glucokinase: J7655_07035.
(2) alpha-D-Glucose 6-phosphate <=> D-Glucose 1-phosphate. D-Glucose 1-phosphate <=> alpha-D-Glucose 6-phosphate (R00959, EC 5.4.2.2). Catalysed by phosphomannomutase / phosphoglucomutase: algC (J7655_20535).
(3) D-Glucose 1-phosphate <=> UDP-glucose. UTP + D-Glucose 1-phosphate <=> Diphosphate + UDP-glucose (R00289, EC 2.7.7.9). Catalysed by UTP--glucose-1-phosphate uridylyltransferase: galU (J7655_10845).

[GDP-Man biosynthesis, Fru-6P => GDP-Man (module M01000, complete in this genome)]
(1) D-Fructose 6-phosphate <=> D-Mannose 6-phosphate. D-Mannose 6-phosphate <=> D-Fructose 6-phosphate (R00772, EC 5.3.1.8). Catalysed by mannose-1-phosphate guanylyltransferase / mannose-6-phosphate isomerase: J7655_04635.
(2) D-Mannose 6-phosphate <=> D-Mannose 1-phosphate (R01818, EC 5.4.2.8). Catalysed by phosphomannomutase: J7655_08230; phosphomannomutase / phosphoglucomutase: algC.
(3) D-Mannose 1-phosphate <=> GDP-mannose. GTP + D-Mannose 1-phosphate <=> Diphosphate + GDP-mannose (R00885, EC 2.7.7.13). Catalysed by mannose-1-phosphate guanylyltransferase: J7655_08275; mannose-1-phosphate guanylyltransferase / mannose-6-phosphate isomerase: J7655_04635.

[Further reactions]
- UDP-glucose => UDP-glucuronate. UDP-glucose + H2O + 2 NAD+ <=> UDP-glucuronate + 2 NADH + 2 H+ (R00286, EC 1.1.1.22). Catalysed by UDPglucose 6-dehydrogenase: J7655_08245, J7655_10850.
- UDP-glucose <=> UDP-alpha-D-galactose (R00291, EC 5.1.3.2). Catalysed by UDP-glucose 4-epimerase: J7655_08250, J7655_18120.
- N-Acetyl-D-glucosamine => N-Acetyl-alpha-D-glucosamine 1-phosphate. N-Acetyl-D-glucosamine + ATP <=> N-Acetyl-alpha-D-glucosamine 1-phosphate + ADP (R08968, EC 2.7.1.162, 2.7.1.-). Catalysed by N-acetylmuramate 1-kinase: J7655_18695.
- Chitobiose => N-Acetyl-D-glucosamine. Chitobiose + H2O <=> 2 N-Acetyl-D-glucosamine (R00022, EC 3.2.1.52). Catalysed by beta-N-acetylhexosaminidase: nagZ (J7655_13970).
- alpha-D-Glucose 6-phosphate <=> beta-D-Fructose 6-phosphate (R02740, EC 5.3.1.9). Catalysed by glucose-6-phosphate isomerase: pgi (J7655_16510).
- alpha-D-Glucose 6-phosphate <=> D-Fructose 6-phosphate (R13199, EC 5.3.1.9). Catalysed by glucose-6-phosphate isomerase: pgi.
- D-Glucose 1-phosphate <=> CDP-glucose. CTP + D-Glucose 1-phosphate <=> Diphosphate + CDP-glucose (R00956, EC 2.7.7.33). Catalysed by glucose-1-phosphate cytidylyltransferase: rfbF (J7655_08590).
- D-Glucose 1-phosphate => dTDP-glucose. dTTP + D-Glucose 1-phosphate <=> Diphosphate + dTDP-glucose (R02328, EC 2.7.7.24). Catalysed by glucose-1-phosphate thymidylyltransferase: rfbA (J7655_08305), rfbA (J7655_20250).
- GDP-mannose => GDP-D-mannuronate. GDP-mannose + H2O + 2 NAD+ <=> GDP-D-mannuronate + 2 NADH + 2 H+ (R00880, EC 1.1.1.132). Catalysed by GDP-mannose 6-dehydrogenase: algD (J7655_04690).

[Modules complete in this genome]
- UDP-Glc biosynthesis, Glc => UDP-Glc (M00549)
- UDP-GlcNAc biosynthesis, prokaryotes, Fru-6P => UDP-GlcNAc (M00909)
- UDP-MurNAc biosynthesis, Fru-6P => UDP-MurNAc (M00995)
- UDP-MurNAc biosynthesis, anhMurNAc => UDP-MurNAc (M00996)
- GDP-Man biosynthesis, Fru-6P => GDP-Man (M01000)
